MapMan bin: Protein modification > lipidation > glycophosphatidylinositol (GPI) anchor addition > GPI transamidase complex > component GAA1
Species: Acer truncatum
Database: MapMan bin assignment (PLAZA 5.0)
Identifier: 18.3.4.2.5
Parent bin: Protein modification > lipidation > glycophosphatidylinositol (GPI) anchor addition > GPI transamidase complex

Genes assigned to this bin (1):
- Atru.chr6.2394
